Tricarboxylic acid cycle in Rhodoblastus acidophilus

Class: Carbohydrate metabolism. Proteins placed by automatic annotation (unreviewed entries).

Sub-pathway: isocitrate from oxaloacetate
Step 1 of 2: citrate synthase (unknown stereospecificity) (EC 2.3.3.16); citrate (Si)-synthase (EC 2.3.3.1). Genes: SAMN06265338_103308 (A0A212RCQ5)
  oxaloacetate + acetyl-CoA + H2O = citrate + CoA + H(+) [RHEA:16845]
Step 2 of 2: aconitate hydratase (EC 4.2.1.3); 2-methylisocitrate dehydratase (EC 4.2.1.99). Genes: SAMN06265338_10593 (A0A212RL55)
  citrate = D-threo-isocitrate [RHEA:10336]
  (2S,3R)-3-hydroxybutane-1,2,3-tricarboxylate = 2-methyl-cis-aconitate + H2O [RHEA:17941]

Sub-pathway: succinate from succinyl-CoA (ligase route)
Step 1 of 1: succinate--CoA ligase (ADP-forming) (EC 6.2.1.5); succinate--CoA ligase (GDP-forming) (EC 6.2.1.4). Genes: sucD (SAMN06265338_105192, A0A212RMD5)
  succinate + ATP + CoA = succinyl-CoA + ADP + phosphate [RHEA:17661]
  GTP + succinate + CoA = succinyl-CoA + GDP + phosphate [RHEA:22120]
Step 1 of 1: succinate--CoA ligase (ADP-forming) (EC 6.2.1.5); succinate--CoA ligase (GDP-forming) (EC 6.2.1.4); malate--CoA ligase (EC 6.2.1.9). Genes: sucC (SAMN06265338_105191, A0A212RM96)
  succinate + ATP + CoA = succinyl-CoA + ADP + phosphate [RHEA:17661]
  GTP + succinate + CoA = succinyl-CoA + GDP + phosphate [RHEA:22120]
  (S)-malate + ATP + CoA = (S)-malyl-CoA + ADP + phosphate [RHEA:26193]

Sub-pathway: fumarate from succinate (eukaryal route)
Step 1 of 1: succinate dehydrogenase (EC 1.3.5.1). Genes: SAMN06265338_10664 (A0A212RPE0), SAMN06265338_10663 (A0A212RPG6), SAMN06265338_11712 (A0A212S9H8)
  a quinone + succinate = fumarate + a quinol [RHEA:40523]

Sub-pathway: (S)-malate from fumarate
Step 1 of 1: fumarate hydratase (EC 4.2.1.2). Genes: fumC (SAMN06265338_101869, A0A212QMK5)
  (S)-malate = fumarate + H2O [RHEA:12460]

Not placed at a step:
Other members. Genes: SAMN06265338_10662 (A0A212RPN9), SAMN06265338_11363 (A0A212S5X9)
